Glycerophospholipid metabolism in Psychrobacter nivimaris

Class: Membrane lipid metabolism. Proteins placed by automatic annotation (unreviewed entries).

Member: glycerol-3-phosphate dehydrogenase [NAD(P)(+)] (EC 1.1.1.94); glycerol-3-phosphate dehydrogenase (NAD(+)) (EC 1.1.1.8). Genes: gpsA (FQV37_1008, A0A6N7C5L4)
  sn-glycerol 3-phosphate + NAD(+) = dihydroxyacetone phosphate + NADH + H(+) [RHEA:11092]
  sn-glycerol 3-phosphate + NADP(+) = dihydroxyacetone phosphate + NADPH + H(+) [RHEA:11096]
